Organism: Fischerella major NIES-592. Proteins placed by automatic annotation (unreviewed entries).

Sub-pathway: iminoaspartate from L-aspartate (oxidase route)
Step 1 of 1: L-aspartate oxidase (EC 1.4.3.16). Genes: NIES592_04650 (A0A1U7H2P4)
  L-aspartate + O2 = iminosuccinate + H2O2 [RHEA:25876]

Sub-pathway: nicotinate D-ribonucleotide from nicotinate
Step 1 of 1: nicotinate phosphoribosyltransferase (EC 6.3.4.21). Genes: NIES592_01830 (A0A1U7H550)
  5-phospho-alpha-D-ribose 1-diphosphate + nicotinate + ATP + H2O = nicotinate beta-D-ribonucleotide + ADP + phosphate + diphosphate [RHEA:36163]

Sub-pathway: quinolinate from iminoaspartate
Step 1 of 1: quinolinate synthase (EC 2.5.1.72). Genes: nadA (NIES592_11355, A0A1U7GZY2)
  iminosuccinate + dihydroxyacetone phosphate = quinolinate + phosphate + 2 H2O + H(+) [RHEA:25888]

Sub-pathway: nicotinate D-ribonucleotide from quinolinate
Step 1 of 1: nicotinate-nucleotide diphosphorylase (carboxylating) (EC 2.4.2.19). Genes: NIES592_03865 (A0A1U7H299)
  nicotinate beta-D-ribonucleotide + CO2 + diphosphate = quinolinate + 5-phospho-alpha-D-ribose 1-diphosphate + 2 H(+) [RHEA:12733]

Sub-pathway: deamido-NAD(+) from nicotinate D-ribonucleotide
Step 1 of 1: nicotinate-nucleotide adenylyltransferase (EC 2.7.7.18). Genes: nadD (NIES592_09690, A0A1U7H103), nadD (NIES592_01835, A0A1U7H5B1)
  nicotinate beta-D-ribonucleotide + ATP + H(+) = deamido-NAD(+) + diphosphate [RHEA:22860]

Sub-pathway: NAD(+) from deamido-NAD(+) (L-Gln route)
Step 1 of 1: NAD(+) synthase (glutamine-hydrolyzing) (EC 6.3.5.1). Genes: nadE (NIES592_01845, A0A1U7H526)
  deamido-NAD(+) + L-glutamine + ATP + H2O = L-glutamate + AMP + diphosphate + NAD(+) + H(+) [RHEA:24384]

Pathway: NAD(+) biosynthesis (cofactor biosynthesis) in Fischerella major NIES-592.
